Organism: Clostridium cellulovorans 743B. Proteins placed by automatic annotation (unreviewed entries).

Sub-pathway: (R)-pantoate from 3-methyl-2-oxobutanoate
Step 1 of 2: 3-methyl-2-oxobutanoate hydroxymethyltransferase (EC 2.1.2.11). Genes: panB (Clocel_3770, D9SXD7)
  (6R)-5,10-methylene-5,6,7,8-tetrahydrofolate + 3-methyl-2-oxobutanoate + H2O = 2-dehydropantoate + (6S)-5,6,7,8-tetrahydrofolate [RHEA:11824]
Step 2 of 2: 2-dehydropantoate 2-reductase (EC 1.1.1.169). Genes: Clocel_4048 (D9SLS4)
  (R)-pantoate + NADP(+) = 2-dehydropantoate + NADPH + H(+) [RHEA:16233]

Sub-pathway: beta-alanine from L-aspartate
Step 1 of 1: aspartate 1-decarboxylase (EC 4.1.1.11). Genes: panD (Clocel_3768, D9SXD5)
  L-aspartate + H(+) = beta-alanine + CO2 [RHEA:19497]

Sub-pathway: (R)-pantothenate from (R)-pantoate and beta-alanine
Step 1 of 1: pantoate--beta-alanine ligase (AMP-forming) (EC 6.3.2.1). Genes: panC (Clocel_3769, D9SXD6)
  (R)-pantoate + beta-alanine + ATP = (R)-pantothenate + AMP + diphosphate + H(+) [RHEA:10912]

Pathway: (R)-pantothenate biosynthesis (cofactor biosynthesis) in Clostridium cellulovorans 743B.
